Amino acids and related molecules in Haematospirillum jordaniae H5569
Subsystem of EMBL GEMs Haematospirillum jordaniae H5569, a genome-scale metabolic model of Haematospirillum jordaniae H5569. It holds 4 reactions and 2 genes.
The model file names no subsystems; reactions are grouped by the subsystem or pathway that their identifiers have in BiGG, VMH, KEGG or MetaCyc, so a group may be only a fragment of its pathway.

1. Arginase, EC 3.5.3.1
   L-Arginine + H2O => Urea + L Ornithine  (cytosol)
   Genes: rocF [WP_066137358_1]

2. Ornithine carbamoyltransferase, EC 2.1.3.3
   Carbamoyl phosphate + L Ornithine <=> L-Citrulline + H+ + Phosphate  (cytosol)
   Genes: argF [WP_066132732_1]

3. 5 deoxyribos 5 ylhomocysteinase, EC 4.4.1.21
   H2O + S-Ribosyl-L-homocysteine => L-Homocysteine + D-Ribose  (cytosol)

4. O succinylhomoserine lyase  methanethiol, EC 4.2.99.9
   O-Succinyl-L-homoserine + Methanethiol => H+ + L-Methionine + Succinate  (cytosol)

Genes: rocF, argF